Protein lipoylation via endogenous pathway in Spathaspora passalidarum NRRL Y-27907

Class: Protein modification. Proteins placed by automatic annotation (unreviewed entries).

Sub-pathway: protein N(6)-(lipoyl)lysine from octanoyl-[acyl-carrier-protein]
Step 1 of 2: lipoyl(octanoyl) transferase (EC 2.3.1.181). Genes: SPAPADRAFT_132353 (G3AFH2)
  octanoyl-[ACP] + L-lysyl-[protein] = N(6)-octanoyl-L-lysyl-[protein] + holo-[ACP] + H(+) [RHEA:17665]
Step 2 of 2: lipoyl synthase (EC 2.8.1.8). Genes: SPAPADRAFT_133253 (G3AGS0)
  [[Fe-S] cluster scaffold protein carrying a second [4Fe-4S](2+) cluster] + N(6)-octanoyl-L-lysyl-[protein] + 2 oxidized [2Fe-2S]-[ferredoxin] + 2 S-adenosyl-L-methionine + 4 H(+) = [[Fe-S] cluster scaffold protein] + N(6)-[(R)-dihydrolipoyl]-L-lysyl-[protein] + 4 Fe(3+) + 2 hydrogen sulfide + 2 5'-deoxyadenosine + 2 L-methionine + 2 reduced [2Fe-2S]-[ferredoxin] [RHEA:16585]
